Organism: Antarcticimicrobium sediminis. Proteins placed by automatic annotation (unreviewed entries).

Sub-pathway: pyridoxine 5'-phosphate from D-erythrose 4-phosphate
Step 4 of 5: 4-hydroxythreonine-4-phosphate dehydrogenase (EC 1.1.1.262). Genes: pdxA (E1B25_17705, A0A4R5EL59)
  4-(phosphooxy)-L-threonine + NAD(+) = 3-amino-2-oxopropyl phosphate + CO2 + NADH [RHEA:32275]
Step 5 of 5: pyridoxine 5'-phosphate synthase (EC 2.6.99.2). Genes: pdxJ (E1B25_11755, A0A4R5ERD4)
  3-amino-2-oxopropyl phosphate + 1-deoxy-D-xylulose 5-phosphate = pyridoxine 5'-phosphate + phosphate + 2 H2O + H(+) [RHEA:15265]

Pathway: pyridoxine 5'-phosphate biosynthesis (cofactor biosynthesis) in Antarcticimicrobium sediminis.
